Stutzerimonas stutzeri RCH2
===========================

Carbohydrate-active enzymes of this genome, by CAZy family (locus or protein name [GenBank protein]).
Taxonomy ID: 644801
Lineage: cellular organisms; Bacteria; Pseudomonadati; Pseudomonadota; Gammaproteobacteria; Pseudomonadales; Pseudomonadaceae; Stutzerimonas; Stutzerimonas stutzeri group; Stutzerimonas stutzeri subgroup; Stutzerimonas stutzeri
Glycoside Hydrolases (GH) in 36 proteins; GlycosylTransferases (GT) in 36 proteins; Carbohydrate Esterases (CE) in 2 proteins; Carbohydrate-Binding Modules (CBM) in 11 proteins

GH1 (1): Psest_0072 [AGA84685.1]
GH3 (2): Psest_1575 [AGA86125.1]; Psest_2643 [AGA87159.1]
GH5 (2): Psest_2910 [AGA87413.1]; Psest_1837 [AGA86383.1]
GH13 (8): Psest_2157 [AGA86691.1]; Psest_3785 [AGA88260.1]; Psest_2156 [AGA86690.1]; Psest_3786 [AGA88261.1]; Psest_0037 [AGA84650.1]; Psest_0862 [AGA85455.1]; Psest_0870 [AGA85463.1]; Psest_2169 [AGA86703.1]
GH13+CBM20 (1): Psest_0860 [AGA85453.1]
GH23 (5): Psest_1844 [AGA86390.1]; Psest_4145 [AGA88615.1]; Psest_1485 [AGA86039.1]; Psest_1217 [AGA85781.1]; Psest_2342 [AGA86868.1]
GH23+CBM50+CBM50+CBM50 (1): Psest_2070 [AGA86604.1]
GH33 (1): Psest_2228 [AGA86760.1]
GH37 (1): Psest_0358 [AGA84969.1]
GH39 (1): Psest_2608 [AGA87124.1]
GH73 (1): Psest_2960 [AGA87463.1]
GH77 (1): Psest_2170 [AGA86704.1]
GH103 (2): Psest_0514 [AGA85121.1]; Psest_0521 [AGA85128.1]
GH186 (1): Psest_1576 [AGA86126.1]
GHnc (2): Psest_1692 [AGA86242.1]; Psest_0515 [AGA85122.1]
GT1 (1): Psest_0402 [AGA85013.1]
GT2 (7): Psest_2602 [AGA87118.1]; Psest_1832 [AGA86378.1]; Psest_1577 [AGA86127.1]; Psest_1822 [AGA86368.1]; Psest_2614 [AGA87130.1]; Psest_3693 [AGA88170.1]; Psest_4304 [AGA88773.1]
GT4 (7): Psest_0070 [AGA84683.1]; Psest_0453 [AGA85060.1]; Psest_2880 [AGA87384.1]; Psest_2606 [AGA87122.1]; Psest_0460 [AGA85067.1]; Psest_2609 [AGA87125.1]; Psest_2611 [AGA87127.1]
GT5 (1): Psest_2172 [AGA86706.1]
GT9 (2): Psest_0451 [AGA85058.1]; Psest_0452 [AGA85059.1]
GT19 (1): Psest_2829 [AGA87334.1]
GT20 (1): Psest_1061 [AGA85628.1]
GT25 (1): Psest_0461 [AGA85068.1]
GT26 (1): Psest_1831 [AGA86377.1]
GT28 (1): Psest_3259 [AGA87751.1]
GT30 (1): Psest_0475 [AGA85082.1]
GT32 (1): Psest_0464 [AGA85071.1]
GT35 (2): Psest_3957 [AGA88431.1]; Psest_2433 [AGA86955.1]
GT51 (3): Psest_1032 [AGA85604.1]; Psest_0264 [AGA84875.1]; Psest_3720 [AGA88197.1]
GT84+GH189+GH94 (1): Psest_2763 [AGA87269.1]
GT104 (1): Psest_1798 [AGA86344.1]
GT119 (2): Psest_3260 [AGA87752.1]; Psest_0513 [AGA85120.1]
GT121 (1): Psest_0462 [AGA85069.1]
GTnc (1): Psest_1813 [AGA86359.1]
CE4 (1): Psest_1200 [AGA85764.1]
CE11 (1): Psest_3253 [AGA87745.1]
CBM41+CBM48+GH13 (1): Psest_1332 [AGA85890.1]
CBM48+GH13 (3): Psest_2167 [AGA86701.1]; Psest_2158 [AGA86692.1]; Psest_2171 [AGA86705.1]
CBM50 (4): Psest_0680 [AGA85278.1]; Psest_0024 [AGA84637.1]; Psest_0121 [AGA84734.1]; Psest_2807 [AGA87312.1]